RNA biosynthesis > RNA polymerase III-dependent transcription > TFIIIc transcription factor complex > promotor-binding component TFC3
Dioscorea dumetorum, MapMan bin assignment (PLAZA 5.0)

Identifier: 15.4.4.3
Parent bin: RNA biosynthesis > RNA polymerase III-dependent transcription > TFIIIc transcription factor complex

Genes assigned to this bin (1):
- DDU273G0325
